A KEGG organism pathway
Organism: Phaeobacter gallaeciensis DSM 26640 (Prokaryotes > Bacteria > Alphaproteobacteria > Phaeobacter)
Projected from a reference pathway through KEGG orthologs, so not all of it need apply to this organism.

## Reactions
* 2-Chloromaleylacetate => 2-Maleylacetate. 2-Chloromaleylacetate + NADH <=> 2-Maleylacetate + NAD+ + Cl- (R05355, EC 1.3.1.32). Catalysed by maleylacetate reductase: Gal_04190.
* Benzene-1,2,4-triol => 2-Maleylacetate. Benzene-1,2,4-triol + Oxygen <=> 2-Maleylacetate (R03891, EC 1.13.11.37). Catalysed by hydroxyquinol 1,2-dioxygenase: Gal_04184.
* 2,5-Dichloro-carboxymethylenebut-2-en-4-olide => 2,5-Dichloro-4-oxohex-2-enedioate. 2,5-Dichloro-carboxymethylenebut-2-en-4-olide + H2O <=> 2,5-Dichloro-4-oxohex-2-enedioate (R06835, EC 3.1.1.45). Catalysed by carboxymethylenebutenolidase: Gal_04171, Gal_04160.
* 2,5-Dichloro-4-oxohex-2-enedioate => 2-Chloro-3-oxoadipate. 2,5-Dichloro-4-oxohex-2-enedioate + 2 NADH + 2 H+ <=> 2-Chloro-3-oxoadipate + Hydrochloric acid + 2 NAD+ (R06848, EC 1.3.1.32). Catalysed by maleylacetate reductase: Gal_04190.
* Chloroacetic acid => Glycolate. Chloroacetic acid + H2O <=> Glycolate + Hydrochloric acid (R05287, EC 3.8.1.2). Catalysed by 2-haloacid dehalogenase: Gal_00084, Gal_03040.
* cis-2-Chloro-4-carboxymethylenebut-2-en-1,4-olide => 2-Chloromaleylacetate. cis-2-Chloro-4-carboxymethylenebut-2-en-1,4-olide + H2O <=> 2-Chloromaleylacetate (R05511, EC 3.1.1.45). Catalysed by carboxymethylenebutenolidase: Gal_04171, Gal_04160.
* trans-4-Carboxymethylenebut-2-en-4-olide => 2-Maleylacetate. trans-4-Carboxymethylenebut-2-en-4-olide + H2O <=> 2-Maleylacetate (R06838, EC 3.1.1.45). Catalysed by carboxymethylenebutenolidase: Gal_04171, Gal_04160.
* cis-4-Carboxymethylenebut-2-en-4-olide => 2-Maleylacetate. cis-4-Carboxymethylenebut-2-en-4-olide + H2O <=> 2-Maleylacetate (R03893, EC 3.1.1.45). Catalysed by carboxymethylenebutenolidase: Gal_04171, Gal_04160.
* Protoanemonin => cis-Acetylacrylate. Protoanemonin + H2O <=> cis-Acetylacrylate (R05510, EC 3.1.1.45). Catalysed by carboxymethylenebutenolidase: Gal_04171, Gal_04160.
* 2,3,5-Trichlorodienelactone => 2,3,5-Trichloromaleylacetate. 2,3,5-Trichlorodienelactone + H2O <=> 2,3,5-Trichloromaleylacetate (R09136, EC 3.1.1.45). Catalysed by carboxymethylenebutenolidase: Gal_04171, Gal_04160.
* 2,3,5-Trichloromaleylacetate => 2,4-Dichloro-3-oxoadipate. 2,3,5-Trichloromaleylacetate + 2 NADH + 2 H+ <=> 2,4-Dichloro-3-oxoadipate + 2 NAD+ + Hydrochloric acid (R09137, EC 1.3.1.32). Catalysed by maleylacetate reductase: Gal_04190.
* 2,3,5-Trichloromaleylacetate => 2,4-Dichloro-3-oxoadipate. 2,3,5-Trichloromaleylacetate + 2 NADPH + 2 H+ <=> 2,4-Dichloro-3-oxoadipate + 2 NADP+ + Hydrochloric acid (R09138, EC 1.3.1.32). Catalysed by maleylacetate reductase: Gal_04190.

This pathway is Chlorocyclohexane and chlorobenzene degradation - Phaeobacter gallaeciensis DSM 26640.
KEGG pathway pgd00361
Class: Metabolism > Xenobiotics biodegradation and metabolism
